Phospholipid metabolism in Natribacillus halophilus

Class: Lipid metabolism. Proteins placed by automatic annotation (unreviewed entries).

Member: acyl phosphate:glycerol-3-phosphate acyltransferase (EC 2.3.1.275). Genes: plsY (SAMN04488123_101171, A0A1G8JDU5)
  an acyl phosphate + sn-glycerol 3-phosphate = a 1-acyl-sn-glycero-3-phosphate + phosphate [RHEA:34075]
Member: phosphate acyltransferase (EC 2.3.1.274). Genes: plsX (SAMN04488123_104182, A0A1G8MK68)
  a fatty acyl-[ACP] + phosphate = an acyl phosphate + holo-[ACP] [RHEA:42292]
